Glycolate biosynthesis in Buttiauxella brennerae ATCC 51605

Class: Organic acid metabolism. Proteins placed by automatic annotation (unreviewed entries).

Sub-pathway: glycolate from 2-phosphoglycolate
Step 1 of 1: phosphoglycolate phosphatase (EC 3.1.3.18). Genes: M975_3449 (A0A1B7IHD9)
  2-phosphoglycolate + H2O = glycolate + phosphate [RHEA:14369]
